Organism: Marmota monax. Proteins placed by automatic annotation (unreviewed entries).

Sub-pathway: FMN from riboflavin (ATP route)
Step 1 of 1: riboflavin kinase (EC 2.7.1.26). Genes: MONAX_5E024640 (A0A5E4CER8)
  riboflavin + ATP = FMN + ADP + H(+) [RHEA:14357]

Pathway: FMN biosynthesis (cofactor biosynthesis) in Marmota monax.
